Organism: Cutibacterium avidum ATCC 25577. Proteins placed by automatic annotation (unreviewed entries).

Sub-pathway: cob(II)yrinate a,c-diamide from precorrin-2 (aerobic route)
Step 9 of 10: hydrogenobyrinic acid a,c-diamide synthase (glutamine-hydrolyzing) (EC 6.3.5.9). Genes: cobB (HMPREF9153_1484, G4CY77)
  hydrogenobyrinate + 2 L-glutamine + 2 ATP + 2 H2O = hydrogenobyrinate a,c-diamide + 2 L-glutamate + 2 ADP + 2 phosphate + 2 H(+) [RHEA:12544]

Sub-pathway: adenosylcobalamin from cob(II)yrinate a,c-diamide
Step 2 of 7: corrinoid adenosyltransferase (EC 2.5.1.17). Genes: cobO2 (HMPREF9153_1713, G4CZ41)
  2 cob(II)yrinate a,c diamide + reduced [electron-transfer flavoprotein] + 2 ATP = 2 adenosylcob(III)yrinate a,c-diamide + 2 triphosphate + oxidized [electron-transfer flavoprotein] + 3 H(+) [RHEA:11528]
  2 cob(II)alamin + reduced [electron-transfer flavoprotein] + 2 ATP = 2 adenosylcob(III)alamin + 2 triphosphate + oxidized [electron-transfer flavoprotein] + 3 H(+) [RHEA:28671]
Step 7 of 7: adenosylcobinamide-GDP ribazoletransferase (EC 2.7.8.26). Genes: cobS (HMPREF9153_1489, G4CY82)
  alpha-ribazole 5'-phosphate + adenosylcob(III)inamide-GDP = adenosylcob(III)alamin 5'-phosphate + GMP + H(+) [RHEA:23560]
  alpha-ribazole + adenosylcob(III)inamide-GDP = adenosylcob(III)alamin + GMP + H(+) [RHEA:16049]

Not placed at a step:
Member: nicotinate-nucleotide--dimethylbenzimidazole phosphoribosyltransferase (EC 2.4.2.21). Genes: cobT (HMPREF9153_1488, G4CY81)
  5,6-dimethylbenzimidazole + nicotinate beta-D-ribonucleotide = alpha-ribazole 5'-phosphate + nicotinate + H(+) [RHEA:11196]
Other members. Genes: cobD (HMPREF9153_1468, G4CY61), cobQ2 (HMPREF9153_1469, G4CY62), cbiL (HMPREF9153_1470, G4CY63), cbiEGH (HMPREF9153_1472, G4CY65), cobH (HMPREF9153_1475, G4CY68), cbiM (HMPREF9153_1476, G4CY69), cbiN (HMPREF9153_1477, G4CY70), cbiE (HMPREF9153_1481, G4CY74), cobK (HMPREF9153_1486, G4CY79)

Pathway: adenosylcobalamin biosynthesis (cofactor biosynthesis) in Cutibacterium avidum ATCC 25577.
